# Fructose and mannose metabolism - Rhizobium rhododendri
KEGG pathway rrho00051
Organism: Rhizobium rhododendri (Prokaryotes > Bacteria > Alphaproteobacteria > Rhizobium)
Derived from the reference map by orthology, which does not show that the pathway is active here.
Only part of this genome's gene assignments is listed here.
Class: Metabolism > Carbohydrate metabolism

[GDP-Man biosynthesis, Man => GDP-Man (module M01015, partly present)]
Step 1: D-Mannose => D-Mannose 6-phosphate. Reaction R01326.
Step 2: D-Mannose 6-phosphate <=> D-Mannose 1-phosphate (R01818, EC 5.4.2.8). Catalysed by phosphomannomutase: PR018_16935.
Step 3: D-Mannose 1-phosphate => GDP-mannose. GTP + D-Mannose 1-phosphate <=> Diphosphate + GDP-mannose (R00885, EC 2.7.7.13). Catalysed by mannose-1-phosphate guanylyltransferase: PR018_12105, PR018_17900.

[Further reactions]
D-Fructose => D-Fructose 6-phosphate. ATP + D-Fructose <=> ADP + D-Fructose 6-phosphate (R00760, EC 2.7.1.4). Catalysed by fructokinase: PR018_00470.
D-Fructose 6-phosphate <=> D-Fructose 1,6-bisphosphate. Diphosphate + D-Fructose 6-phosphate <=> Orthophosphate + D-Fructose 1,6-bisphosphate (R00764, EC 2.7.1.90). Catalysed by diphosphate-dependent phosphofructokinase: PR018_09140.
D-Fructose 1,6-bisphosphate <=> D-Glyceraldehyde 3-phosphate. D-Fructose 1,6-bisphosphate <=> Glycerone phosphate + D-Glyceraldehyde 3-phosphate (R01068, EC 4.1.2.13). Catalysed by fructose-bisphosphate aldolase, class I: PR018_11635.
D-Glyceraldehyde 3-phosphate <=> Glycerone phosphate (R01015, EC 5.3.1.1). Catalysed by triosephosphate isomerase (TIM): tpiA (PR018_06540).
D-Fructose 1-phosphate <=> Glycerone phosphate + D-Glyceraldehyde (R02568, EC 4.1.2.13). Catalysed by fructose-bisphosphate aldolase, class I: PR018_11635.
D-Glyceraldehyde => D-Glyceraldehyde 3-phosphate. ATP + D-Glyceraldehyde <=> ADP + D-Glyceraldehyde 3-phosphate (R01059, EC 2.7.1.28). Catalysed by triose/dihydroxyacetone kinase / FAD-AMP lyase (cyclizing): PR018_25710.
D-Mannose => D-Mannose 6-phosphate. Protein N(pi)-phospho-L-histidine + D-Mannose <=> Protein histidine + D-Mannose 6-phosphate (R02630, EC 2.7.1.191). Catalysed by mannose PTS system EIIA component: PR018_15780.
L-Rhamnose <=> L-Rhamnulose (R02437, EC 5.3.1.14). Catalysed by L-rhamnose isomerase / sugar isomerase: rhaI (PR018_28225).
D-Sorbitol <=> D-Fructose. D-Sorbitol + NAD+ <=> D-Fructose + NADH + H+ (R00875, EC 1.1.1.-). Catalysed by galactitol 2-dehydrogenase / sorbitol dehydrogenase: PR018_18250.
alpha-D-Glucose <=> D-Fructose (R00878, EC 5.3.1.5). Catalysed by xylose isomerase: xylA (PR018_12470), PR018_23940.
D-Sorbitol => Sorbitol 6-phosphate. Protein N(pi)-phospho-L-histidine + D-Sorbitol <=> Protein histidine + Sorbitol 6-phosphate (R05820, EC 2.7.1.198). Catalysed by glucitol/sorbitol PTS system EIIA component: PR018_27140; glucitol/sorbitol PTS system EIIB component: PR018_27135.
L-Fucose => L-Fucono-1,5-lactone. L-Fucose + NAD+ <=> L-Fucono-1,5-lactone + NADH + H+ (R08926, EC 1.1.1.122). Catalysed by D-threo-aldose 1-dehydrogenase: PR018_17560.
L-Fuconate => 2-Dehydro-3-deoxy-L-fuconate. L-Fuconate <=> 2-Dehydro-3-deoxy-L-fuconate + H2O (R03688, EC 4.2.1.68). Catalysed by L-fuconate dehydratase: PR018_11385.
2-Dehydro-3-deoxy-L-fuconate => 2,4-Diketo-3-deoxy-L-fuconate. 2-Dehydro-3-deoxy-L-fuconate + NAD+ <=> 2,4-Diketo-3-deoxy-L-fuconate + NADH + H+ (R10690, EC 1.1.1.434). Catalysed by 2-dehydro-3-deoxy-L-fuconate 4-dehydrogenase: PR018_12545.
alpha-L-Fucopyranose <=> beta-L-Fucopyranose (R10764, EC 5.1.3.29). Catalysed by L-fucose mutarotase: PR018_00520, PR018_12635, PR018_23910.
Mannitol <=> D-Fructose. Mannitol + NAD+ <=> D-Fructose + NADH + H+ (R00868, EC 1.1.1.67). Catalysed by mannitol 2-dehydrogenase: PR018_12605.
D-Mannitol 1-phosphate <=> Mannitol. D-Mannitol 1-phosphate + H2O <=> Mannitol + Orthophosphate (R02167, EC 3.1.3.22). Catalysed by mannitol-1-/sugar-/sorbitol-6-phosphatase: PR018_11585.
